Organism: Hymenobacter wooponensis. Proteins placed by automatic annotation (unreviewed entries).

Sub-pathway: (S)-allantoin from urate
Step 1 of 3: factor independent urate hydroxylase (EC 1.7.3.3). Genes: pucL (EU557_12680, A0A4Z0MLP3)
  urate + O2 + H2O = 5-hydroxyisourate + H2O2 [RHEA:21368]

Pathway: urate degradation (purine metabolism) in Hymenobacter wooponensis.
